Tetrahydrofolylpolyglutamate biosynthesis in Madurella mycetomatis

Class: Cofactor biosynthesis. Proteins placed by automatic annotation (unreviewed entries).

Member: tetrahydrofolate synthase (EC 6.3.2.17). Genes: MMYC01_200351 (A0A175WIB3), MMYC01_200352 (A0A175WJZ1)
  (6S)-5,6,7,8-tetrahydrofolyl-(gamma-L-Glu)(n) + L-glutamate + ATP = (6S)-5,6,7,8-tetrahydrofolyl-(gamma-L-Glu)(n+1) + ADP + phosphate + H(+) [RHEA:10580]
Other members. Genes: MMYC01_209112 (A0A175VQM7)
